Peptidoglycan biosynthesis - Aequorivita sublithincola
KEGG pathway asl00550
Organism: Aequorivita sublithincola (Prokaryotes > Bacteria > Bacteroidota > Aequorivita)
Derived from the reference map by orthology, which does not show that the pathway is active here.
Class: Metabolism > Glycan biosynthesis and metabolism

Reactions:
UDP-N-acetyl-alpha-D-glucosamine => UDP-N-acetyl-3-(1-carboxyvinyl)-D-glucosamine. Phosphoenolpyruvate + UDP-N-acetyl-alpha-D-glucosamine <=> UDP-N-acetyl-3-(1-carboxyvinyl)-D-glucosamine + Orthophosphate (R00660, EC 2.5.1.7). Catalysed by UDP-N-acetylglucosamine 1-carboxyvinyltransferase: Aeqsu_2416.
UDP-N-acetyl-3-(1-carboxyvinyl)-D-glucosamine => UDP-N-acetylmuramate. UDP-N-acetylmuramate + NAD+ <=> UDP-N-acetyl-3-(1-carboxyvinyl)-D-glucosamine + NADH + H+ (R03191, EC 1.3.1.98). Catalysed by UDP-N-acetylmuramate dehydrogenase: Aeqsu_0452.
UDP-N-acetylmuramate => UDP-N-acetylmuramoyl-L-alanine. ATP + UDP-N-acetylmuramate + L-Alanine <=> ADP + Orthophosphate + UDP-N-acetylmuramoyl-L-alanine (R03193, EC 6.3.2.8). Catalysed by UDP-N-acetylmuramate--alanine ligase: Aeqsu_1880.
UDP-N-acetylmuramoyl-L-alanine => UDP-N-acetylmuramoyl-L-alanyl-D-glutamate. ATP + UDP-N-acetylmuramoyl-L-alanine + D-Glutamate <=> ADP + Orthophosphate + UDP-N-acetylmuramoyl-L-alanyl-D-glutamate (R02783, EC 6.3.2.9). Catalysed by UDP-N-acetylmuramoylalanine--D-glutamate ligase: Aeqsu_1877.
UDP-N-acetylmuramoyl-L-alanyl-gamma-D-glutamyl-L-lysine + D-Alanyl-D-alanine => UDPMurNAc(oyl-L-Ala-D-gamma-Glu-L-Lys-D-Ala-D-Ala). ATP + UDP-N-acetylmuramoyl-L-alanyl-gamma-D-glutamyl-L-lysine + D-Alanyl-D-alanine <=> ADP + Orthophosphate + UDPMurNAc(oyl-L-Ala-D-gamma-Glu-L-Lys-D-Ala-D-Ala) (R04573, EC 6.3.2.10). Catalysed by UDP-N-acetylmuramoyl-tripeptide--D-alanyl-D-alanine ligase: Aeqsu_1718.
UDPMurNAc(oyl-L-Ala-D-gamma-Glu-L-Lys-D-Ala-D-Ala) + di-trans,poly-cis-Undecaprenyl phosphate => MurAc(oyl-L-Ala-D-gamma-Glu-L-Lys-D-Ala-D-Ala)-diphospho-undecaprenol. UDPMurNAc(oyl-L-Ala-D-gamma-Glu-L-Lys-D-Ala-D-Ala) + di-trans,poly-cis-Undecaprenyl phosphate <=> UMP + MurAc(oyl-L-Ala-D-gamma-Glu-L-Lys-D-Ala-D-Ala)-diphospho-undecaprenol (R05629, EC 2.7.8.13). Catalysed by phospho-N-acetylmuramoyl-pentapeptide-transferase: Aeqsu_1876.
MurAc(oyl-L-Ala-D-gamma-Glu-L-Lys-D-Ala-D-Ala)-diphospho-undecaprenol => Undecaprenyl-diphospho-N-acetylmuramoyl-(N-acetylglucosamine)-L-alanyl-gamma-D-glutamyl-L-lysyl-D-alanyl-D-alanine. MurAc(oyl-L-Ala-D-gamma-Glu-L-Lys-D-Ala-D-Ala)-diphospho-undecaprenol + UDP-N-acetyl-alpha-D-glucosamine <=> Undecaprenyl-diphospho-N-acetylmuramoyl-(N-acetylglucosamine)-L-alanyl-gamma-D-glutamyl-L-lysyl-D-alanyl-D-alanine + UDP (R05662, EC 2.4.1.227). Catalysed by UDP-N-acetylglucosamine--N-acetylmuramyl-(pentapeptide) pyrophosphoryl-undecaprenol N-acetylglucosamine transferase: Aeqsu_1879.
UDP-N-acetylmuramoyl-L-alanyl-D-glutamate => UDP-N-acetylmuramoyl-L-alanyl-gamma-D-glutamyl-meso-2,6-diaminopimelate. ATP + UDP-N-acetylmuramoyl-L-alanyl-D-glutamate + meso-2,6-Diaminoheptanedioate <=> ADP + Orthophosphate + UDP-N-acetylmuramoyl-L-alanyl-gamma-D-glutamyl-meso-2,6-diaminopimelate (R02788, EC 6.3.2.13). Catalysed by UDP-N-acetylmuramoyl-L-alanyl-D-glutamate--2,6-diaminopimelate ligase: Aeqsu_1875.
UDP-N-acetylmuramoyl-L-alanyl-gamma-D-glutamyl-meso-2,6-diaminopimelate + D-Alanyl-D-alanine => UDP-N-acetylmuramoyl-L-alanyl-D-glutamyl-6-carboxy-L-lysyl-D-alanyl-D-alanine. ATP + UDP-N-acetylmuramoyl-L-alanyl-gamma-D-glutamyl-meso-2,6-diaminopimelate + D-Alanyl-D-alanine <=> ADP + Orthophosphate + UDP-N-acetylmuramoyl-L-alanyl-D-glutamyl-6-carboxy-L-lysyl-D-alanyl-D-alanine (R04617, EC 6.3.2.10). Catalysed by UDP-N-acetylmuramoyl-tripeptide--D-alanyl-D-alanine ligase: Aeqsu_1718.
UDP-N-acetylmuramoyl-L-alanyl-D-glutamyl-6-carboxy-L-lysyl-D-alanyl-D-alanine + di-trans,poly-cis-Undecaprenyl phosphate => Undecaprenyl-diphospho-N-acetylmuramoyl-L-alanyl-D-glutamyl-meso-2,6-diaminopimeloyl-D-alanyl-D-alanine. UDP-N-acetylmuramoyl-L-alanyl-D-glutamyl-6-carboxy-L-lysyl-D-alanyl-D-alanine + di-trans,poly-cis-Undecaprenyl phosphate <=> UMP + Undecaprenyl-diphospho-N-acetylmuramoyl-L-alanyl-D-glutamyl-meso-2,6-diaminopimeloyl-D-alanyl-D-alanine (R05630, EC 2.7.8.13). Catalysed by phospho-N-acetylmuramoyl-pentapeptide-transferase: Aeqsu_1876.
Undecaprenyl-diphospho-N-acetylmuramoyl-L-alanyl-D-glutamyl-meso-2,6-diaminopimeloyl-D-alanyl-D-alanine => Undecaprenyl-diphospho-N-acetylmuramoyl-(N-acetylglucosamine)-L-alanyl-D-glutamyl-meso-2,6-diaminopimeloyl-D-alanyl-D-alanine. Undecaprenyl-diphospho-N-acetylmuramoyl-L-alanyl-D-glutamyl-meso-2,6-diaminopimeloyl-D-alanyl-D-alanine + UDP-N-acetyl-alpha-D-glucosamine <=> Undecaprenyl-diphospho-N-acetylmuramoyl-(N-acetylglucosamine)-L-alanyl-D-glutamyl-meso-2,6-diaminopimeloyl-D-alanyl-D-alanine + UDP (R05032, EC 2.4.1.227). Catalysed by UDP-N-acetylglucosamine--N-acetylmuramyl-(pentapeptide) pyrophosphoryl-undecaprenol N-acetylglucosamine transferase: Aeqsu_1879.
UDP-N-acetyl-3-(1-carboxyvinyl)-D-glucosamine => UDP-N-acetylmuramate. UDP-N-acetylmuramate + NADP+ <=> UDP-N-acetyl-3-(1-carboxyvinyl)-D-glucosamine + NADPH + H+ (R03192, EC 1.3.1.98). Catalysed by UDP-N-acetylmuramate dehydrogenase: Aeqsu_0452.
D-Alanine <=> D-Alanyl-D-alanine. ATP + 2 D-Alanine <=> ADP + Orthophosphate + D-Alanyl-D-alanine (R01150, EC 6.3.2.4). Catalysed by D-alanine-D-alanine ligase: Aeqsu_1948.
di-trans,poly-cis-Undecaprenol => di-trans,poly-cis-Undecaprenyl phosphate. ATP + di-trans,poly-cis-Undecaprenol <=> ADP + di-trans,poly-cis-Undecaprenyl phosphate (R05626, EC 2.7.1.66). Catalysed by undecaprenol kinase: Aeqsu_3062.
trans,trans-Farnesyl diphosphate => di-trans,poly-cis-Undecaprenyl diphosphate. trans,trans-Farnesyl diphosphate + 8 Isopentenyl diphosphate <=> di-trans,poly-cis-Undecaprenyl diphosphate + 8 Diphosphate (R06447, EC 2.5.1.31). Catalysed by undecaprenyl diphosphate synthase: Aeqsu_0841.
di-trans,poly-cis-Undecaprenyl diphosphate => di-trans,poly-cis-Undecaprenyl phosphate. di-trans,poly-cis-Undecaprenyl diphosphate + H2O <=> di-trans,poly-cis-Undecaprenyl phosphate + Orthophosphate (R05627, EC 3.6.1.27). Catalysed by undecaprenyl-diphosphatase: Aeqsu_1416; undecaprenyl-diphosphatase: Aeqsu_0479, Aeqsu_2195.

Other genes on the map:
Aeqsu_1125: monofunctional biosynthetic peptidoglycan transglycosylase [K03814; EC 2.4.99.28]
Aeqsu_1328: penicillin-binding protein, 1A family [K05366; EC 2.4.99.28, 3.4.16.4]
Aeqsu_1095: penicillin-binding protein 1C [K05367; EC 2.4.99.28]
Aeqsu_1878: bacterial cell division membrane protein [K03588; EC 2.4.99.28]
Aeqsu_0563: bacterial cell division membrane protein [K05837; EC 2.4.99.28]
Aeqsu_0562: penicillin-binding protein 2 [K05515; EC 3.4.16.4]
Aeqsu_1874: cell division protein FtsI/penicillin-binding protein 2 [K03587; EC 3.4.16.4]
